Organism: Sphingomonas desiccabilis. Proteins placed by automatic annotation (unreviewed entries).

Member: aldose 1-epimerase (EC 5.1.3.3). Genes: EO081_02055 (A0A4Q2IXW4), EO081_06720 (A0A4Q2J178)
  alpha-D-glucose = beta-D-glucose [RHEA:10264]

Pathway: hexose metabolism (carbohydrate metabolism) in Sphingomonas desiccabilis.
